A KEGG organism pathway
Organism: Streptomyces okerensis (Prokaryotes > Bacteria > Actinomycetota > Streptomyces)
Genes are placed on KEGG's reference pathway by orthology. The organism may not use every step.
Only part of this genome's gene assignments is listed here.

Reactions
* L-Glutamate => L-Glutamyl 5-phosphate. ATP + L-Glutamate <=> ADP + L-Glutamyl 5-phosphate (R00239, EC 2.7.2.11). Catalysed by glutamate 5-kinase: proB (ACE1N8_11910).

This pathway is Carbapenem biosynthesis - Streptomyces okerensis.
KEGG pathway soke00332
Class: Metabolism > Biosynthesis of other secondary metabolites
